Lipoic acid metabolism in Gorilla gorilla gorilla
Subsystem of Path2Models BMID000000142517, a genome-scale metabolic model of Gorilla gorilla gorilla. It holds 5 reactions and 3 genes.
The model assigns no subsystems; reactions are grouped by the KEGG pathway of their KEGG reaction, so a group may be only a fragment of its pathway. Arrows are two-way because the pipeline did not curate directions.

reaction | equation | compartment | EC | gene rule | PMID
protein N6-(octanoyl)lysine:sulfur sulfurtransferase | 2 5'-deoxyadenosine + 2 L-methionine zwitterion + a [lipoyl-carrier protein] N6-lipoyl-L-lysine <=> 2 S-adenosyl-L-methionine + Protein N6-(octanoyl)lysine + 2 a sulfur acceptor | intracellular | 2.8.1.8 | LIAS | -
octanoyl-[acp]:protein N6-octanoyltransferase | apoprotein + octanoyl-[acyl-carrier protein] <=> Protein N6-(octanoyl)lysine + holo-[acyl-carrier protein] | intracellular | 2.3.1.181 | LIPT2 | -
lipoyl-[acp]:protein N6-lipoyltransferase | holo-[acyl-carrier protein] + a [lipoyl-carrier protein] N6-lipoyl-L-lysine <=> Lipoyl-[acp] + apoprotein | intracellular | 2.3.1.181 | LIPT2 | -
octanoyl-[acp]:sulfur sulfurtransferase | 2 5'-deoxyadenosine + 2 L-methionine zwitterion + Lipoyl-[acp] <=> 2 S-adenosyl-L-methionine + 2 a sulfur acceptor + octanoyl-[acyl-carrier protein] | intracellular | 2.8.1.8 | LIAS | -
R07771 | AMP + a [lipoyl-carrier protein] N6-lipoyl-L-lysine <=> lipoyl-AMP(1-) + apoprotein | intracellular | 2.7.7.63 | LIPT1 | -